# Protein homeostasis > ubiquitin-proteasome system > ubiquitin-fold protein deconjugation > SUMO deconjugation > protease (FUG)

Organism: Secale cereale
Source: MapMan bin assignment (PLAZA 5.0)

Genes assigned to this bin (4):
GWHGASIY017078, GWHGASIY018802, GWHGASIY019040, GWHGASIY034625

Identifier: 19.2.3.2.4
Parent bin: Protein homeostasis > ubiquitin-proteasome system > ubiquitin-fold protein deconjugation > SUMO deconjugation
